A KEGG organism pathway
Organism: Limnohabitans sp. 63ED37-2 (Prokaryotes > Bacteria > Betaproteobacteria > Limnohabitans)
Derived from the reference map by orthology, which does not show that the pathway is active here.

Reactions
- Phthalate => cis-4,5-Dihydroxycyclohexa-1(6),2-diene-1,2-dicarboxylate. Phthalate + Oxygen + NADH + H+ <=> cis-4,5-Dihydroxycyclohexa-1(6),2-diene-1,2-dicarboxylate + NAD+ (R03630, EC 1.14.12.7). Catalysed by phthalate 4,5-dioxygenase: pht3_2 (L63ED372_03070).
- 3,4-Dihydroxybenzoate => 4-Carboxy-2-hydroxymuconate semialdehyde. 3,4-Dihydroxybenzoate + Oxygen <=> 4-Carboxy-2-hydroxymuconate semialdehyde (R01632, EC 1.13.11.8). Catalysed by protocatechuate 4,5-dioxygenase, alpha chain: ligA_1 (L63ED372_01144); protocatechuate 4,5-dioxygenase, beta chain: ligB (L63ED372_01145).
- Fluorene => Fluoren-9-ol. Fluorene + Oxygen + NADH + H+ <=> Fluoren-9-ol + NAD+ + H2O (R05422, EC 1.14.12.12, 1.14.12.-). Catalysed by naphthalene 1,2-dioxygenase ferredoxin component: ndoA (L63ED372_02713).
- Fluorene => (+)-(3S,4R)-cis-3,4-Dihydroxy-3,4-dihydrofluorene. Fluorene + Oxygen + NADH + H+ <=> (+)-(3S,4R)-cis-3,4-Dihydroxy-3,4-dihydrofluorene + NAD+ (R05423, EC 1.14.12.12). Catalysed by naphthalene 1,2-dioxygenase ferredoxin component: ndoA.
- Anthracene => Anthracene-cis-1,2-dihydrodiol. Anthracene + Oxygen + NADH + H+ <=> Anthracene-cis-1,2-dihydrodiol + NAD+ (R07704, EC 1.14.12.12). Catalysed by naphthalene 1,2-dioxygenase ferredoxin component: ndoA.
- Benzo[a]pyrene => Benzo[a]pyrene-cis-9,10-dihydrodiol. Benzo[a]pyrene + Oxygen + NADH + H+ <=> Benzo[a]pyrene-cis-9,10-dihydrodiol + NAD+ (R09159, EC 1.14.12.12). Catalysed by naphthalene 1,2-dioxygenase ferredoxin component: ndoA.

This pathway is Polycyclic aromatic hydrocarbon degradation - Limnohabitans sp. 63ED37-2.
KEGG pathway lih00624
Class: Metabolism > Xenobiotics biodegradation and metabolism
